Methylglyoxal degradation in Acidiferrobacter thiooxydans

Class: Secondary metabolite metabolism. Proteins placed by automatic annotation (unreviewed entries).

Sub-pathway: (R)-lactate from methylglyoxal
Step 1 of 2: lactoylglutathione lyase (EC 4.4.1.5). Genes: gloA (C4900_11020, A0A1C2G3C2)
  (R)-S-lactoylglutathione = methylglyoxal + glutathione [RHEA:19069]
Step 2 of 2: hydroxyacylglutathione hydrolase (EC 3.1.2.6). Genes: gloB (C4900_08085, A0A1C2G0S6)
  an S-(2-hydroxyacyl)glutathione + H2O = a 2-hydroxy carboxylate + glutathione + H(+) [RHEA:21864]
